Pathway: Integrated stress response (ISR) signaling pathway - Thiobacillus denitrificans
KEGG pathway tbd04156
Organism: Thiobacillus denitrificans (Prokaryotes > Bacteria > Betaproteobacteria > Thiobacillus)
Projected from a reference pathway through KEGG orthologs, so not all of it need apply to this organism.
Class: Cellular Processes > Cell growth and death

## Genes
* Tbd_1078: Chaperone protein htpG [K04079]
* Tbd_R0042: tRNA-Met [K14230]
* Tbd_R0050: tRNA-Met [K14230]
* Tbd_R0051: tRNA-Met [K14230]
* Tbd_1538: molecular chaperone protein DnaK [K04043]
* Tbd_0091: chaperonin GroEL (Hsp60, Cpn10) [K04077; EC 5.6.1.7]
